Phosphatidylglycerol biosynthesis in Paracoccus haematequi

Class: Phospholipid metabolism. Proteins placed by automatic annotation (unreviewed entries).

Sub-pathway: phosphatidylglycerol from CDP-diacylglycerol
Step 2 of 2: phosphatidylglycerophosphatase (EC 3.1.3.27). Genes: pgpA (PARHAE_03157, A0A3S4GSK8)
  a 1,2-diacyl-sn-glycero-3-phospho-(1'-sn-glycero-3'-phosphate) + H2O = a 1,2-diacyl-sn-glycero-3-phospho-(1'-sn-glycerol) + phosphate [RHEA:33751]
